Organism: Pseudorhizobium flavum. Proteins placed by automatic annotation (unreviewed entries).

Sub-pathway: sulfite from sulfate
Step 1 of 3: sulfate adenylyltransferase (EC 2.7.7.4). Genes: cysD (HNQ75_002994, A0A7X0DEE3)
  sulfate + ATP + H(+) = adenosine 5'-phosphosulfate + diphosphate [RHEA:18133]
Step 1 of 3: sulfate adenylyltransferase (EC 2.7.7.4); adenylyl-sulfate kinase (EC 2.7.1.25). Genes: cysN (HNQ75_002993, A0A7X0DDS3)
  sulfate + ATP + H(+) = adenosine 5'-phosphosulfate + diphosphate [RHEA:18133]
  adenosine 5'-phosphosulfate + ATP = 3'-phosphoadenylyl sulfate + ADP + H(+) [RHEA:24152]

Pathway: hydrogen sulfide biosynthesis (sulfur metabolism) in Pseudorhizobium flavum.
